Organism: Pajaroellobacter abortibovis. Proteins placed by automatic annotation (unreviewed entries).

Sub-pathway: UDP-N-acetyl-alpha-D-glucosamine from N-acetyl-alpha-D-glucosamine 1-phosphate
Step 1 of 1: UDP-N-acetylglucosamine diphosphorylase (EC 2.7.7.23); glucosamine-1-phosphate N-acetyltransferase (EC 2.3.1.157). Genes: glmU (BCY86_07230, A0A1L6MZK5)
  N-acetyl-alpha-D-glucosamine 1-phosphate + UTP + H(+) = UDP-N-acetyl-alpha-D-glucosamine + diphosphate [RHEA:13509]
  alpha-D-glucosamine 1-phosphate + acetyl-CoA = N-acetyl-alpha-D-glucosamine 1-phosphate + CoA + H(+) [RHEA:13725]

Pathway: UDP-N-acetyl-alpha-D-glucosamine biosynthesis (nucleotide-sugar biosynthesis) in Pajaroellobacter abortibovis.
